Path2Models BMID000000141846: Tryptophan metabolism
Organism: Coccidioides immitis (strain RS)
29 reactions and 23 genes.
The model assigns no subsystems; reactions are grouped by the KEGG pathway of their KEGG reaction, so a group may be only a fragment of its pathway. Arrows are two-way because the pipeline did not curate directions.

- H2O + crotonoyl-CoA(4-) <-> (S)-3-hydroxybutanoyl-CoA(4-) in the intracellular. (S)-3-Hydroxybutanoyl-CoA hydro-lyase (EC 4.2.1.-, 4.2.1.116, 4.2.1.17, 4.2.1.55), encoded by CIMG_04332. KEGG R03026.
- H(+) + NADH(2-) + acetoacetyl-CoA(4-) <-> (S)-3-hydroxybutanoyl-CoA(4-) + NAD(+) in the intracellular. (S)-3-Hydroxybutanoyl-CoA:NAD+ oxidoreductase (EC 1.1.1.157, 1.1.1.211, 1.1.1.35), encoded by CIMG_08627. KEGG R01975.
- CoA + 2-oxoadipate(2-) + NAD(+) <-> NADH(2-) + CO(2) + glutaryl-CoA(5-) in the intracellular. 2-oxoadipate dehydrogenase complex (EC 1.2.1.52, 1.2.4.2, 1.8.1.4, 2.3.1.61), encoded by CIMG_01597. KEGG R01933.
- CO(2) + crotonoyl-CoA(4-) + a reduced electron-transfer flavoprotein <-> Electron-transferring flavoprotein + glutaryl-CoA(5-) in the intracellular. Glutaryl-CoA:(acceptor) 2,3-oxidoreductase (decarboxylating) (EC 1.3.8.6, 1.3.99.7), encoded by CIMG_00502. KEGG R02488.
- H(+) + 5-hydroxy-L-kynurenine <-> CO(2) + 5-hydroxykynurenamine in the intracellular. 5-Hydroxykynurenamine decarboxy-lyase (EC 4.1.1.28), encoded by CIMG_08453. KEGG R04909.
- H(+) + 5-hydroxy-L-tryptophan zwitterion <-> CO(2) + serotonin in the intracellular. 5-Hydroxy-L-tryptophan decarboxy-lyase (EC 4.1.1.28), encoded by CIMG_08453. KEGG R02701.
- H(+) + L-tryptophan zwitterion <-> CO(2) + tryptaminium in the intracellular. L-Tryptophan decarboxy-lyase (EC 4.1.1.28), encoded by CIMG_08453. KEGG R00685.
- Formyl-5-hydroxykynurenamine <-> serotonin + dioxygen in the intracellular. 5-hydroxytryptamine:oxygen 2,3-dioxygenase (indole-decyclizing) (EC 1.13.11.42, 1.13.11.52), encoded by CIMG_00126 or CIMG_07803. KEGG R02909.
- 2 H(+) + 2 hydrogen peroxide + 2 superoxide + Cinnavalininate <-> 2 3-hydroxyanthranilate + 4 dioxygen in the intracellular. R02670 (EC 1.11.1.21, 1.11.1.6), encoded by CIMG_04336 or CIMG_10158. KEGG R02670.
- H(+) + cis,cis-2-amino-3-(3-oxoprop-1-enyl)but-2-enedioate <-> 3-hydroxyanthranilate + dioxygen in the intracellular. 3-Hydroxyanthranilate:oxygen 3,4-oxidoreductase (decyclizing) (EC 1.13.11.6), encoded by CIMG_02183. KEGG R02665.
- H2O + 3-hydroxy-L-kynurenine zwitterion <-> H(+) + L-alanine zwitterion + 3-hydroxyanthranilate in the intracellular. 3-Hydroxy-L-kynurenine hydrolase (EC 3.7.1.3), encoded by CIMG_04357. KEGG R02668.
- H(+) + N-formylanthranilate + L-alanine zwitterion <-> N-formyl-L-kynurenine zwitterion + H2O in the intracellular. Formylkynurenine hydrolase (EC 3.7.1.3), encoded by CIMG_04357. KEGG R03936.
- dioxygen + L-tryptophan zwitterion <-> N-formyl-L-kynurenine zwitterion in the intracellular. L-tryptophan:oxygen 2,3-oxidoreductase (decyclizing) (EC 1.13.11.11, 1.13.11.52), encoded by CIMG_00126 or CIMG_07803. KEGG R00678.
- H2O + L-kynurenine zwitterion <-> H(+) + anthranilate + L-alanine zwitterion in the intracellular. L-Kynurenine hydrolase (EC 3.7.1.3), encoded by CIMG_04357. KEGG R00987.
- pyruvate + L-tryptophan zwitterion <-> 3-(indol-3-yl)pyruvate + L-alanine zwitterion in the intracellular. RXN-10139.c (EC 2.6.1.-, 2.6.1.99), encoded by CIMG_04628. KEGG R10180.
- 2-oxoglutarate + L-tryptophan zwitterion <-> 3-(indol-3-yl)pyruvate + L-glutamate in the intracellular. L-Tryptophan:2-oxoglutarate aminotransferase (EC 2.6.1.27), encoded by CIMG_04628. KEGG R00684.
- 2-oxoglutarate + 5-hydroxy-L-tryptophan zwitterion <-> L-glutamate + 5-Hydroxyindolepyruvate in the intracellular. 5-Hydroxy-L-tryptophan:2-oxoglutarate aminotransferase (EC 2.6.1.27), encoded by CIMG_04628. KEGG R02700.
- 2-oxoglutarate + 3-hydroxy-L-kynurenine zwitterion <-> 4-(2-amino-3-hydroxyphenyl)-2,4-dioxobutanoate + L-glutamate in the intracellular. 3-Hydroxy-L-kynurenine:2-oxoglutarate aminotransferase (EC 2.6.1.7), encoded by CIMG_01500. KEGG R04171.
- 2-oxoglutarate + L-kynurenine zwitterion <-> 4-(2-aminophenyl)-2,4-dioxobutanoate + L-glutamate in the intracellular. L-Kynurenine:2-oxoglutarate aminotransferase (EC 2.6.1.7), encoded by CIMG_01500. KEGG R01956.
- H2O + dioxygen + L-tryptophan zwitterion <-> NH4(+) + hydrogen peroxide + 3-(indol-3-yl)pyruvate in the intracellular. L-Tryptophan:oxygen oxidoreductase (deaminating) (EC 1.4.3.2), encoded by CIMG_04628. KEGG R00677.
- H2O + indole-3-acetamide <-> NH4(+) + indole-3-acetate in the intracellular. Indole-3-acetamide amidohydrolase (EC 3.5.1.4), encoded by CIMG_01159 or CIMG_01867 or CIMG_07331 or CIMG_10176. KEGG R03096.
- H2O + indole-3-acetaldehyde + NAD(+) <-> 2 H(+) + NADH(2-) + indole-3-acetate in the intracellular. Indole-3-acetaldehyde:NAD+ oxidoreductase (EC 1.2.1.3), encoded by CIMG_09637 or CIMG_09805. KEGG R02678.
- H(+) + indole-3-acetonitrile + 2 H2O <-> H(+) + NH4(+) + indole-3-acetate in the intracellular. 3-Indoleacetonitrile aminohydrolase (EC 3.5.5.1), encoded by CIMG_10233. KEGG R03093.
- 2 H(+) + NADH(2-) + (5-hydroxyindol-3-yl)acetate <-> (5-hydroxyindol-3-yl)acetaldehyde + H2O + NAD(+) in the intracellular. 5-Hydroxyindoleacetaldehyde:NAD+ oxidoreductase (EC 1.2.1.3), encoded by CIMG_09637 or CIMG_09805. KEGG R04903.
- H(+) + (5-hydroxyindol-3-yl)acetate + hydrogen peroxide <-> (5-hydroxyindol-3-yl)acetaldehyde + H2O + dioxygen in the intracellular. 5-hydroxyindoleacetaldehyde:oxygen oxidoreductase (EC 1.2.3.1), encoded by CIMG_09637 or CIMG_09805. KEGG R04904.
- melatonin + dioxygen <-> N1-acetyl-N2-formyl-5-methoxykynuramine in the intracellular. melatonin:oxygen 2,3-dioxygenase (indole-decyclizing) (EC 1.13.11.42, 1.13.11.52), encoded by CIMG_00126 or CIMG_07803. KEGG R03628.
- dioxygen + 5-hydroxy-L-tryptophan zwitterion <-> 5-hydroxy-N-formylkynurenine in the intracellular. 5-hydroxy-L-tryptophan:oxygen 2,3-dioxygenase (indole-decyclizing) (EC 1.13.11.42, 1.13.11.52), encoded by CIMG_00126 or CIMG_07803. KEGG R02702.
- H2O + NADP(+) + 3-hydroxy-L-kynurenine zwitterion <-> H(+) + L-kynurenine zwitterion + dioxygen + NADPH in the intracellular. L-Kynurenine,NADPH:oxygen oxidoreductase (3-hydroxylating) (EC 1.14.13.9), encoded by CIMG_08021. KEGG R01960.
- CoA + acetoacetyl-CoA(4-) <-> 2 acetyl-CoA(4-) in the intracellular. Acetyl-CoA:acetyl-CoA C-acetyltransferase (EC 2.3.1.16, 2.3.1.9), encoded by CIMG_02262 or CIMG_02874. KEGG R00238.